MapMan bin: RNA processing > RNA homeostasis > mRNA quality control > regulatory protein (LARP6)
Species: Chenopodium quinoa
Database: MapMan bin assignment (MapMan store resource 546)
Identifier: 16.4.1.2
Parent bin: RNA processing > RNA homeostasis > mRNA quality control

Genes assigned to this bin (5):
- aur62002484-ra
- aur62011427-ra
- aur62016633-ra
- aur62023708-ra
- aur62030210-ra
